Protein processing in endoplasmic reticulum - Vogesella sp. XCS3
KEGG pathway vox04141
Organism: Vogesella sp. XCS3 (Prokaryotes > Bacteria > Betaproteobacteria > Vogesella)
The steps and any description are KEGG's general ones. This genome's genes are matched to them by orthology.
Only part of this genome's gene assignments is listed here.
Class: Genetic Information Processing > Folding, sorting and degradation

The endoplasmic reticulum (ER) is a subcellular organelle where proteins are folded with the help of lumenal chaperones. Newly synthesized peptides enter the ER via the sec61 pore and are glycosylated. Correctly folded proteins are packaged into transport vesicles that shuttle them to the Golgi complex. Misfolded proteins are retained within the ER lumen in complex with molecular chaperones. Proteins that are terminally misfolded bind to BiP and are directed toward degradation through the proteasome in a process called ER-associated degradation (ERAD). Accumulation of misfolded proteins in the ER causes ER stress and activates a signaling pathway called the unfolded protein response (UPR). In certain severe situations, however, the protective mechanisms activated by the UPR are not sufficient to restore normal ER function and cells die by apoptosis.

Genes:
htpG (LCH97_08610): molecular chaperone HtpG [K04079]
